# Butanoate metabolism - Cobetia sp. AM6
KEGG pathway cobe00650
Organism: Cobetia sp. AM6 (Prokaryotes > Bacteria > other Gammaproteobacteria > Cobetia)
Derived from the reference map by orthology, which does not show that the pathway is active here.
Class: Metabolism > Carbohydrate metabolism

[GABA (gamma-Aminobutyrate) shunt (module M00027, partly present)]
1. L-Glutamate => 4-Aminobutanoate. Reaction R00261. No gene is listed for this step.
2. 4-Aminobutanoate <=> Succinate semialdehyde. 4-Aminobutanoate + 2-Oxoglutarate <=> Succinate semialdehyde + L-Glutamate (R01648, EC 2.6.1.19). Catalysed by 4-aminobutyrate aminotransferase / (S)-3-amino-2-methylpropionate transaminase / 5-aminovalerate transaminase: gabT (CLAM6_18640).
3. Succinate semialdehyde => Succinate. Succinate semialdehyde + NAD+ + H2O <=> Succinate + NADH + H+ (R00713, EC 1.2.1.16). Catalysed by succinate-semialdehyde dehydrogenase / glutarate-semialdehyde dehydrogenase: davD (CLAM6_08010), gabD_1 (CLAM6_18630), gabD_2 (CLAM6_19600). Alternatively: Succinate semialdehyde + NADP+ + H2O <=> Succinate + NADPH + H+ (R00714, EC 1.2.1.16, 1.2.1.79). Catalysed by succinate-semialdehyde dehydrogenase / glutarate-semialdehyde dehydrogenase: davD, gabD_1, gabD_2.

[Ketone body biosynthesis, acetyl-CoA => acetoacetate/3-hydroxybutyrate/acetone (module M00088, partly present)]
1. Acetyl-CoA <=> Acetoacetyl-CoA. 2 Acetyl-CoA <=> CoA + Acetoacetyl-CoA (R00238, EC 2.3.1.9). Catalysed by acetyl-CoA C-acetyltransferase: phbA-1 (CLAM6_01790), CLAM6_05610.
2. Acetoacetyl-CoA + Acetyl-CoA => (S)-3-Hydroxy-3-methylglutaryl-CoA. Reaction R01978. No gene is listed for this step.
3. (S)-3-Hydroxy-3-methylglutaryl-CoA => Acetoacetate + Acetyl-CoA. (S)-3-Hydroxy-3-methylglutaryl-CoA <=> Acetyl-CoA + Acetoacetate (R01360, EC 4.1.3.4). Catalysed by hydroxymethylglutaryl-CoA lyase: liuE (CLAM6_25400).
4. Acetoacetate <=> (R)-3-Hydroxybutanoate. (R)-3-Hydroxybutanoate + NAD+ <=> Acetoacetate + NADH + H+ (R01361, EC 1.1.1.30). Catalysed by 3-hydroxybutyrate dehydrogenase: CLAM6_19500.
5. From the product of step 3: Acetoacetate => Acetone. Reaction R01366. No gene is listed for this step.

[Further reactions]
* Acetoacetate <=> Acetoacetyl-CoA. Succinyl-CoA + Acetoacetate <=> Succinate + Acetoacetyl-CoA (R00410, EC 2.8.3.5). Catalysed by 3-oxoacid CoA-transferase subunit A: dhcA (CLAM6_11850); 3-oxoacid CoA-transferase subunit B: dhcB (CLAM6_11840).
* Succinate <=> Fumarate. Quinone + Succinate <=> Hydroquinone + Fumarate (R02164, EC 1.3.5.1). Catalysed by succinate dehydrogenase flavoprotein subunit: sdhA (CLAM6_05150); succinate dehydrogenase iron-sulfur subunit: sdhB (CLAM6_05160); succinate dehydrogenase cytochrome b subunit: CLAM6_05130; succinate dehydrogenase membrane anchor subunit: CLAM6_05140.
* Pyruvate => (S)-2-Acetolactate. (S)-2-Acetolactate + CO2 <=> 2 Pyruvate (R00226, EC 2.2.1.6). Catalysed by acetolactate synthase I/II/III large subunit: ilvG (CLAM6_18820), CLAM6_18970, ilvI (CLAM6_32680); acetolactate synthase I/III small subunit: ilvH (CLAM6_32670).
* (R)-Acetoin <=> (R,R)-Butane-2,3-diol. (R,R)-Butane-2,3-diol + NAD+ <=> (R)-Acetoin + NADH + H+ (R02946, EC 1.1.1.4). Catalysed by meso-butanediol dehydrogenase / (S,S)-butanediol dehydrogenase / diacetyl reductase: CLAM6_12660.
* Diacetyl => (R)-Acetoin. (R)-Acetoin + NAD+ <=> Diacetyl + NADH + H+ (R02855, EC 1.1.1.303). Catalysed by meso-butanediol dehydrogenase / (S,S)-butanediol dehydrogenase / diacetyl reductase: CLAM6_12660.
* Diacetyl => (S)-Acetoin. Diacetyl + NADH + H+ <=> (S)-Acetoin + NAD+ (R09078, EC 1.1.1.304). Catalysed by meso-butanediol dehydrogenase / (S,S)-butanediol dehydrogenase / diacetyl reductase: CLAM6_12660.
* (S)-Acetoin <=> (S,S)-Butane-2,3-diol. (S,S)-Butane-2,3-diol + NAD+ <=> (S)-Acetoin + NADH + H+ (R03707, EC 1.1.1.76). Catalysed by meso-butanediol dehydrogenase / (S,S)-butanediol dehydrogenase / diacetyl reductase: CLAM6_12660.
* Crotonoyl-CoA => Butanoyl-CoA. Butanoyl-CoA + NAD+ <=> Crotonoyl-CoA + NADH + H+ (R01171, EC 1.3.1.44). Catalysed by enoyl-[acyl-carrier protein] reductase / trans-2-enoyl-CoA reductase (NAD+): fabV (CLAM6_29160).
* Crotonoyl-CoA <=> (S)-3-Hydroxybutanoyl-CoA. (S)-3-Hydroxybutanoyl-CoA <=> Crotonoyl-CoA + H2O (R03026, EC 4.2.1.17). Catalysed by 3-hydroxyacyl-CoA dehydrogenase / enoyl-CoA hydratase / 3-hydroxybutyryl-CoA epimerase / enoyl-CoA isomerase: fadB (CLAM6_06000).
* (S)-3-Hydroxybutanoyl-CoA <=> Acetoacetyl-CoA. (S)-3-Hydroxybutanoyl-CoA + NAD+ <=> Acetoacetyl-CoA + NADH + H+ (R01975, EC 1.1.1.35). Catalysed by 3-hydroxyacyl-CoA dehydrogenase / enoyl-CoA hydratase / 3-hydroxybutyryl-CoA epimerase / enoyl-CoA isomerase: fadB.
* (S)-3-Hydroxybutanoyl-CoA <=> (R)-3-Hydroxybutanoyl-CoA (R03276, EC 5.1.2.3). Catalysed by 3-hydroxyacyl-CoA dehydrogenase / enoyl-CoA hydratase / 3-hydroxybutyryl-CoA epimerase / enoyl-CoA isomerase: fadB.
* (R)-3-Hydroxybutanoyl-CoA <=> Acetoacetyl-CoA. (R)-3-Hydroxybutanoyl-CoA + NADP+ <=> Acetoacetyl-CoA + NADPH + H+ (R01977, EC 1.1.1.36). Catalysed by acetoacetyl-CoA reductase: phbB (CLAM6_32370).
* (R)-3-Hydroxybutanoyl-CoA <=> Poly-beta-hydroxybutyrate. n (R)-3-Hydroxybutanoyl-CoA <=> Poly-beta-hydroxybutyrate + n CoA (R04254, EC 2.3.1.304). Catalysed by poly[(R)-3-hydroxyalkanoate] polymerase subunit PhaC: phbC (CLAM6_20110).
* Glutaconyl-1-CoA => Crotonoyl-CoA. Glutaconyl-1-CoA <=> Crotonoyl-CoA + CO2 (R03028, EC 1.3.8.6, 7.2.4.5). Catalysed by carboxybiotin decarboxylase: oadB (CLAM6_30890).
* Succinyl-CoA <=> Succinate. Succinyl-CoA + Acetate <=> Acetyl-CoA + Succinate (R10343, EC 2.8.3.18). Catalysed by succinyl-CoA:acetate CoA-transferase: CLAM6_23380.
* meso-2,3-Butanediol <=> (R)-Acetoin. meso-2,3-Butanediol + NAD+ <=> (R)-Acetoin + NADH + H+ (R10505, EC 1.1.1.-). Catalysed by meso-butanediol dehydrogenase / (S,S)-butanediol dehydrogenase / diacetyl reductase: CLAM6_12660.

[Compounds on the reference map, across all species]
Pyruvate; Acetyl-CoA; L-Glutamate; 2-Oxoglutarate; Succinate; Succinyl-CoA; Fumarate; Methanol; Butanoyl-CoA; Acetoacetate; Acetone; Succinate semialdehyde; Butanoic acid; Acetoacetyl-CoA; 4-Aminobutanoate; (S)-3-Hydroxy-3-methylglutaryl-CoA; (R)-Malate; Diacetyl; (R)-Acetoin; Crotonoyl-CoA; 4-Hydroxybutanoic acid; (R)-3-Hydroxybutanoate; (S)-3-Hydroxybutanoyl-CoA; Maleic acid; Butanal; (S)-Acetoin; Propan-2-ol; Vinylacetyl-CoA; Glutaconyl-1-CoA; Butanoylphosphate; 2-Hydroxyglutarate; (R,R)-Butane-2,3-diol; (S,S)-Butane-2,3-diol; 2-Hydroxyglutaryl-CoA; (R)-3-Hydroxybutanoyl-CoA; (R)-3-((R)-3-Hydroxybutanoyloxy)butanoate; (S)-2-Acetolactate; 1-Butanol; Poly-beta-hydroxybutyrate; 3-Butynoate; 3-Butyn-1-al; 3-Butyn-1-ol; 4-Hydroxybutyryl-CoA; Methyl acetate; meso-2,3-Butanediol; Propane; Butane

[Related pathways]
* Glycolysis / Gluconeogenesis; Citrate cycle (TCA cycle); Alanine, aspartate and glutamate metabolism; Arginine and proline metabolism; Pyruvate metabolism; Vitamin B6 metabolism
